A KEGG organism pathway
Organism: Cysteiniphilum sp. QT6929 (Prokaryotes > Bacteria > other Gammaproteobacteria > Cysteiniphilum)
Projected from a reference pathway through KEGG orthologs, so not all of it need apply to this organism.

Interactions and regulation (reference wiring, genes placed by orthology):
  NYP54_03330 [ptsH] activates nagE and NYP54_03335 [manXa] by phosphorylation.
  NYP54_03335 [manXa] is linked to D-Mannose 6-phosphate (relation type not given).
  nagE is linked to N-Acetyl-D-glucosamine 6-phosphate (relation type not given).
  D-Mannose is linked to NYP54_03335 [manXa] (relation type not given).
  N-Acetyl-D-glucosamine is linked to nagE (relation type not given).
  Nitrogen is linked to NYP54_03350 [ptsN] (relation type not given).

Genes:
  NYP54_03330: HPr family phosphocarrier protein [K02784]
  nagE (NYP54_02245): N-acetylglucosamine-specific PTS transporter subunit IIBC [K02804; EC 2.7.1.193]
  NYP54_03335: PTS sugar transporter subunit IIA [K02793; EC 2.7.1.191]
  ptsP (NYP54_02240): phosphoenolpyruvate--protein phosphotransferase [K23993; EC 2.7.3.9, 2.7.1.202]
  ptsP (NYP54_06490): phosphoenolpyruvate--protein phosphotransferase [K08484; EC 2.7.3.9]
  NYP54_03350: PTS sugar transporter subunit IIA [K02806; EC 2.7.1.-]

The pathway described above: Phosphotransferase system (PTS) - Cysteiniphilum sp. QT6929
KEGG pathway cys02060
Class: Environmental Information Processing > Membrane transport
